Polypeptide chain elongation in Marivivens niveibacter

Class: Protein biosynthesis. Proteins placed by automatic annotation (unreviewed entries).

Other members. Genes: efp (BVC71_03355, A0A251X2J2)
